Organism: Digitaria exilis
Source: MapMan bin assignment (PLAZA 5.0)

Genes assigned to this bin (2):
- Dexi2B01G0026440
- Dexi2A01G0027810

MapMan bin: Cell cycle organisation > mitosis and meiosis > sister chromatid separation > spindle assembly checkpoint machinery > mitotic checkpoint kinase (BUB1)
Identifier: 13.3.4.5.1
Parent bin: Cell cycle organisation > mitosis and meiosis > sister chromatid separation > spindle assembly checkpoint machinery
